Solute transport > carrier-mediated transport > APC superfamily > potassium cation transporter (HAK/KUP/KT)
Cucumis sativus, MapMan bin assignment (MapMan store resource 536)

Identifier: 24.2.3.11
Parent bin: Solute transport > carrier-mediated transport > APC superfamily

Genes assigned to this bin (15):
csav3_1g010210, csav3_1g010220, csav3_1g036370, csav3_3g019990, csav3_3g042200, csav3_4g000620, csav3_4g002080, csav3_4g009430, csav3_5g010840, csav3_5g015530, csav3_5g031690, csav3_5g037270, csav3_7g028990, csav3_7g029000, csav3_7g029020
